MapMan bin: Cell cycle organisation > cytokinesis > phragmoplast microtubule organization > microtubule-associated protein (MAP65-3)
Species: Gossypium hirsutum
Database: MapMan bin assignment (PLAZA 5.0)
Identifier: 13.4.3.5
Parent bin: Cell cycle organisation > cytokinesis > phragmoplast microtubule organization

Genes assigned to this bin (6):
Gohir.D07G043500, Gohir.A07G039300, Gohir.A09G178400, Gohir.A09G044000, Gohir.D09G045300, Gohir.D09G174000
